# Phytohormone action > auxin

Organism: Oryza alta
Source: MapMan bin assignment (PLAZA 5.0)

Phytohormone action > auxin > biosynthesis (27):
GWHGAZTO000623 GWHGAZTO004090 GWHGAZTO004892 GWHGAZTO010902 GWHGAZTO015237 GWHGAZTO022250 GWHGAZTO027830 GWHGAZTO027831 GWHGAZTO027868 GWHGAZTO032953 GWHGAZTO035839 GWHGAZTO040147 GWHGAZTO040533 GWHGAZTO040534 GWHGAZTO041042 GWHGAZTO043494 GWHGAZTO053421 GWHGAZTO053973 GWHGAZTO054418 GWHGAZTO056425 GWHGAZTO057227 GWHGAZTO065877 GWHGAZTO067098 GWHGAZTO077705 GWHGAZTO077751
GWHGAZTO082004 GWHGAZTO091038

Phytohormone action > auxin > perception and signal transduction (82):
GWHGAZTO000858, GWHGAZTO001585, GWHGAZTO002088, GWHGAZTO004369, GWHGAZTO004973, GWHGAZTO007792, GWHGAZTO010982, GWHGAZTO010983, GWHGAZTO012165, GWHGAZTO015759, GWHGAZTO015761, GWHGAZTO016523, GWHGAZTO017291, GWHGAZTO020520, GWHGAZTO020904, GWHGAZTO021439, GWHGAZTO022498, GWHGAZTO023154, GWHGAZTO025626, GWHGAZTO025628, GWHGAZTO026622, GWHGAZTO027139, GWHGAZTO029291, GWHGAZTO032771, GWHGAZTO033020,
GWHGAZTO033097, GWHGAZTO033405, GWHGAZTO035792, GWHGAZTO036139, GWHGAZTO037095, GWHGAZTO038912, GWHGAZTO039502, GWHGAZTO040293, GWHGAZTO040480, GWHGAZTO040845, GWHGAZTO040967, GWHGAZTO042324, GWHGAZTO045838, GWHGAZTO046365, GWHGAZTO046822, GWHGAZTO052406, GWHGAZTO052407, GWHGAZTO053510, GWHGAZTO053616, GWHGAZTO054035, GWHGAZTO054246, GWHGAZTO054549, GWHGAZTO056711, GWHGAZTO057299, GWHGAZTO063125,
GWHGAZTO063126, GWHGAZTO063923, GWHGAZTO064180, GWHGAZTO066164, GWHGAZTO067611, GWHGAZTO067614, GWHGAZTO068280, GWHGAZTO069014, GWHGAZTO072161, GWHGAZTO072932, GWHGAZTO073055, GWHGAZTO075567, GWHGAZTO075570, GWHGAZTO076515, GWHGAZTO076516, GWHGAZTO077015, GWHGAZTO078973, GWHGAZTO081806, GWHGAZTO082048, GWHGAZTO082111, GWHGAZTO082464, GWHGAZTO084729, GWHGAZTO085073, GWHGAZTO085957, GWHGAZTO086200,
GWHGAZTO087596, GWHGAZTO089138, GWHGAZTO089973, GWHGAZTO093297, GWHGAZTO093659, GWHGAZTO095980, GWHGAZTO098784

Phytohormone action > auxin > conjugation and degradation (19):
- GWHGAZTO031969
- GWHGAZTO092227
- GWHGAZTO035586
- GWHGAZTO019289
- GWHGAZTO030091
- GWHGAZTO044839
- GWHGAZTO005222
- GWHGAZTO013422
- GWHGAZTO084514
- GWHGAZTO013421
- GWHGAZTO070905
- GWHGAZTO005435
- GWHGAZTO045960
- GWHGAZTO010196
- GWHGAZTO044712
- GWHGAZTO062436
- GWHGAZTO092369
- GWHGAZTO057754
- GWHGAZTO079769

Phytohormone action > auxin > transport (53):
GWHGAZTO004064 GWHGAZTO004716 GWHGAZTO005538 GWHGAZTO005679 GWHGAZTO006657 GWHGAZTO010333 GWHGAZTO013585 GWHGAZTO015257 GWHGAZTO015261 GWHGAZTO015886 GWHGAZTO020739 GWHGAZTO020740 GWHGAZTO025699 GWHGAZTO031746 GWHGAZTO035425 GWHGAZTO036342 GWHGAZTO037685 GWHGAZTO037686 GWHGAZTO039940 GWHGAZTO045723 GWHGAZTO047034 GWHGAZTO049456 GWHGAZTO050263 GWHGAZTO052071 GWHGAZTO052194
GWHGAZTO052658 GWHGAZTO052678 GWHGAZTO053477 GWHGAZTO056409 GWHGAZTO057085 GWHGAZTO057870 GWHGAZTO057872 GWHGAZTO058005 GWHGAZTO058006 GWHGAZTO058968 GWHGAZTO062546 GWHGAZTO065523 GWHGAZTO067698 GWHGAZTO072363 GWHGAZTO075651 GWHGAZTO084342 GWHGAZTO085238 GWHGAZTO086526 GWHGAZTO088717 GWHGAZTO093817 GWHGAZTO096050 GWHGAZTO096760 GWHGAZTO096761 GWHGAZTO096762 GWHGAZTO098503
GWHGAZTO098506 GWHGAZTO098604 GWHGAZTO099062

Identifier: 11.2
Parent bin: Phytohormone action
Child terms with annotated genes: Phytohormone action > auxin > biosynthesis (27); Phytohormone action > auxin > perception and signal transduction (82); Phytohormone action > auxin > conjugation and degradation (19); Phytohormone action > auxin > transport (53)
